SLC7A6
Organism: Homo sapiens
Evidence: text mining, prediction, high-throughput screens or automatic expansion of pathway diagrams; not curated as such by hand
Identifier: Q92536
Protein name: Y+L amino acid transporter 2

Text-mined or predicted regulation:
Transcription factors without a cited paper, each regulates transcription of SLC7A6: CEBPA, CTCF, E2F4, EGR1, ESR1, ETS1, FOXA1, HNF4A, SPI1, STAT1, TFAP2C, TP53 [PAZAR, DoRothEA confidence D]; HBP1, KMT2A, MAF, RARA, TGIF2, ZNF740 [ReMap, DoRothEA confidence D]; TCF4 [ENCODE-proximal]